Longevity regulating pathway - multiple species - Rhynchophorus ferrugineus (red palm weevil)
KEGG pathway rfg04213
Organism: Rhynchophorus ferrugineus (red palm weevil) (Eukaryotes > Animals > Insects > Coleoptera)
Projected from a reference pathway through KEGG orthologs, so not all of it need apply to this organism.
Class: Organismal Systems > Aging

Interactions and regulation (reference wiring, genes placed by orthology)
Key: -> activation, -| inhibition, => induced expression, =| repressed expression, --- binding, -+- dissociation, ..> indirect effect, -/- lost interaction, ... state change.
MAPk-Ak2/143204521 [INSR] -> chico
chico -> Pi3K21B/143199448 [PIK3CA_B_D]/143199449 [PIK3CA_B_D]
Pi3K21B/143199448 [PIK3CA_B_D]/143199449 [PIK3CA_B_D] -> Phosphatidylinositol-3,4,5-trisphosphate
Phosphatidylinositol-3,4,5-trisphosphate -> Akt
Akt -> rut group (rut, Adcy2, Ac3, Ac78C, Ac13E, 143201942 [ADCY5])
Akt -| foxo (phosphorylation)
Akt -> mTor/raptor (phosphorylation)
Akt -> AMPKalpha/alc (indirect effect)
rut group -> 3',5'-Cyclic AMP
3',5'-Cyclic AMP -> Pka-C1/143193046 [PKA]/143206639 [PKA]
Pka-C1/143193046 [PKA]/143206639 [PKA] -| foxo (phosphorylation)
foxo => Sod2; 143196648 [katE]; Atg5
AMPKalpha/alc -| mTor/raptor
mTor/raptor -> S6k (phosphorylation)
Ras85D -> Pi3K21B/143199448 [PIK3CA_B_D]/143199449 [PIK3CA_B_D]
foxo => Hsc70-2 group (Hsc70-2, l(2)efl, 143191532 [HSPA1_6_8], 143191595 [HSPA1_6_8], 143194947 [HSPA1_6_8], 143198320 [HSPA1_6_8], 143202062 [HSPA1_6_8], 143203606 [HSPA1_6_8], 143204323 [HSPA1_6_8], 143204326 [HSPA1_6_8], 143206561 [HSPA1_6_8], 143198460 [CRYAB])
mTor/raptor -| Thor
Thor => Sod2; Hsc70-2 group
Sirt1 -> foxo
HDAC1 -| Sirt1 (indirect effect)
MAPk-Ak2/143204521 [INSR] -> 143199448 [PIK3CA_B_D]/143199449 [PIK3CA_B_D]
chico -> 143199448 [PIK3CA_B_D]/143199449 [PIK3CA_B_D]
143199448 [PIK3CA_B_D]/143199449 [PIK3CA_B_D] -> Phosphatidylinositol-3,4,5-trisphosphate
S6k -| fkh
fkh => Sod2; 143196648 [katE]
Ras85D -> 143203624 [adenylate cyclase]
143203624 [adenylate cyclase] -> 3',5'-Cyclic AMP

Genes
143199448: phosphatidylinositol 4,5-bisphosphate 3-kinase catalytic subunit delta isoform-like isoform X1 [K00922; EC 2.7.1.153]
143199449: phosphatidylinositol 4,5-bisphosphate 3-kinase catalytic subunit delta isoform-like isoform X1 [K00922; EC 2.7.1.153]
143203624: adenylate cyclase [K01768; EC 4.6.1.1]
Pi3K21B (143196937): (RefSeq) phosphatidylinositol 3-kinase regulatory subunit alpha isoform X1 [K02649]
143191532: heat shock protein 70 A1-like [K03283]
143191595: heat shock 70 kDa protein cognate 4 [K03283]
143194947: heat shock cognate 71 kDa protein-like isoform X1 [K03283]
Hsc70-2 (143195509): heat shock 70 kDa protein cognate 2-like [K03283]
143198320: chaperone protein DnaK-like [K03283]
143202062: chaperone protein DnaK-like [K03283]
143203606: heat shock-related 70 kDa protein 2-like [K03283]
143204323: chaperone protein DnaK-like [K03283]
143204326: heat shock-related 70 kDa protein 2-like [K03283]
143206561: heat shock protein 68-like [K03283]
143204510: ATP-dependent Clp protease ATP-binding subunit ClpB [K03695]
143196648: catalase-like [K03781; EC 1.11.1.6]
Pka-C1 (143191656): (RefSeq) protein kinase, cAMP-dependent, catalytic subunit 1 [K04345; EC 2.7.11.11]
143193046: cAMP-dependent protein kinase catalytic subunit 1-like isoform X1 [K04345; EC 2.7.11.11]
143206639: cAMP-dependent protein kinase catalytic subunit alpha-like isoform X1 [K04345; EC 2.7.11.11]
Akt (143204582): RAC serine/threonine-protein kinase [K04456; EC 2.7.11.1]
MAPk-Ak2 (143197413): insulin receptor [K04527; EC 2.7.10.1]
143204521: insulin receptor [K04527; EC 2.7.10.1]
Sod2 (143189121): superoxide dismutase, Fe-Mn family [K04564; EC 1.15.1.1]
S6k (143191205): ribosomal protein S6 kinase beta [K04688; EC 2.7.11.1]
HDAC1 (143203373): (RefSeq) histone deacetylase 1 [K06067; EC 3.5.1.98]
AMPKalpha (143195621): (RefSeq) AMP-activated protein kinase alpha subunit [K07198; EC 2.7.11.31]
alc (143205159): 5'-AMP-activated protein kinase, regulatory beta subunit [K07199]
mTor (143194961): (RefSeq) serine/threonine-protein kinase Tor [K07203; EC 2.7.11.1]
raptor (143194899): (RefSeq) regulatory associated protein of MTOR complex 1 isoform X1 [K07204]
Ras85D (143196584): ras-like protein 1 [K07827]
fkh (143201780): (RefSeq) fork head box protein [K08035]
rut (143199328): adenylate cyclase 1 [K08041; EC 4.6.1.1]
Adcy2 (143203953): adenylate cyclase 2 [K08042; EC 4.6.1.1]
Ac3 (143192720): adenylate cyclase 3 [K08043; EC 4.6.1.1]
143201942: adenylate cyclase 5 [K08045; EC 4.6.1.1]
Ac78C (143202419): adenylate cyclase 8 [K08048; EC 4.6.1.1]
Ac13E (143205009): adenylate cyclase 9 [K08049; EC 4.6.1.1]
Atg5 (143195581): (RefSeq) autophagy protein 5 [K08339]
foxo (143194819): (RefSeq) forkhead box, sub-group O isoform X1 [K09408]
143198460: crystallin, alpha B [K09542]
l(2)efl (143200764): crystallin, alpha B [K09542]
Sirt1 (143198781): (RefSeq) sirtuin 1 isoform X1 [K11411; EC 2.3.1.286]
chico (143203758): insulin receptor substrate 1 [K16172]
Thor (143206935): eukaryotic translation initiation factor 4E binding protein 2 [K18644]
